L-proline biosynthesis in Kitasatospora gansuensis

Class: Amino-acid biosynthesis. Proteins placed by automatic annotation (unreviewed entries).

Sub-pathway: L-glutamate 5-semialdehyde from L-glutamate
Step 1 of 2: glutamate 5-kinase (EC 2.7.2.11). Genes: proB (F4556_004836, A0A7W7SHA0)
  L-glutamate + ATP = L-glutamyl 5-phosphate + ADP [RHEA:14877]
Step 2 of 2: glutamate-5-semialdehyde dehydrogenase (EC 1.2.1.41). Genes: proA (F4556_004838, A0A7W7WJL8)
  L-glutamate 5-semialdehyde + phosphate + NADP(+) = L-glutamyl 5-phosphate + NADPH + H(+) [RHEA:19541]

Sub-pathway: L-proline from L-glutamate 5-semialdehyde
Step 1 of 1: pyrroline-5-carboxylate reductase (EC 1.5.1.2). Genes: proC (F4556_004049, A0A7W7SDK9)
  L-proline + NADP(+) = (S)-1-pyrroline-5-carboxylate + NADPH + 2 H(+) [RHEA:14109]
  L-proline + NAD(+) = (S)-1-pyrroline-5-carboxylate + NADH + 2 H(+) [RHEA:14105]
